spinal neurofibromatosis
Mus musculus, Rat Genome Database disease ontology annotations

A neurofibromatosis 1 characterized by bilateral neurofibromas of all spinal roots.

Identifier: DOID:0070482
Synonyms: familial spinal neurofibromatosis; FNSF; FSNF; SNF; SPINAL NEUROFIBROMAS
Parent terms: is a neurofibromatosis 1
Evidence codes: ISO sequence orthology

Genes annotated directly (1):
- Nf1 (neurofibromin 1): ISO from CTD; ISO from OMIM; ISO from ClinVar PMID:10094256
